Target: LRRC49
Organism: Homo sapiens
Evidence: text mining, prediction, high-throughput screens or automatic expansion of pathway diagrams; not curated as such by hand
Identifier: Q8IUZ0
Protein name: Leucine-rich repeat-containing protein 49

Text-mined or predicted regulation:
1. E2F4 (Transcription factor E2F4) regulates transcription of LRRC49 [ENCODE-proximal, HTRIdb, PAZAR, DoRothEA confidence D; PMID 17531812]
2. Transcription factors without a cited paper, each regulates transcription of LRRC49: CEBPA, CTCF, FOXA1, STAT1, TFAP2C, TP53 [PAZAR, DoRothEA confidence D]; GABPA [ENCODE-proximal]; GATA2 [HOCOMOCO, PAZAR, DoRothEA confidence C]; HES1, HIF1A, RFX2 [ReMap, DoRothEA confidence D]